Cyanoamino acid metabolism - Thermaerobacter composti
KEGG pathway tcp00460
Organism: Thermaerobacter composti (Prokaryotes > Bacteria > Clostridia > Thermaerobacter)
The steps and any description are KEGG's general ones. This genome's genes are matched to them by orthology.
Only part of this genome's gene assignments is listed here.
Class: Metabolism > Metabolism of other amino acids

Reactions:
  Formamide => Ammonia. Formamide + H2O <=> Formate + Ammonia (R00524, EC 3.5.1.49). Catalysed by formamidase: Q5761_02670, Q5761_03200.
  3-Cyano-L-alanine => gamma-Glutamyl-beta-cyanoalanine. 3-Cyano-L-alanine + L-Glutamate <=> gamma-Glutamyl-beta-cyanoalanine + H2O (R03970, EC 2.3.2.2). Catalysed by gamma-glutamyltranspeptidase / glutathione hydrolase: Q5761_07530.
  3-Aminopropiononitrile => gamma-Glutamyl-beta-aminopropiononitrile. 3-Aminopropiononitrile + L-Glutamate <=> gamma-Glutamyl-beta-aminopropiononitrile + H2O (R03971, EC 2.3.2.2). Catalysed by gamma-glutamyltranspeptidase / glutathione hydrolase: Q5761_07530.
  Glycine <=> L-Serine. 5,10-Methylenetetrahydrofolate + Glycine + H2O <=> Tetrahydrofolate + L-Serine (R00945, EC 2.1.2.1). Catalysed by glycine hydroxymethyltransferase: glyA (Q5761_03655).
